L-glutamate degradation via mesaconate pathway in Propionivibrio dicarboxylicus

Class: Amino-acid degradation. Proteins placed by automatic annotation (unreviewed entries).

Sub-pathway: acetate and pyruvate from L-glutamate
Step 1 of 4: methylaspartate mutase (EC 5.4.99.1). Genes: glmS (SAMN05660652_03254, A0A1G8JTJ5), glmE (SAMN05660652_03252, A0A1G8JUT3)
  (2S,3S)-3-methyl-L-aspartate = L-glutamate [RHEA:12857]
Step 2 of 4: methylaspartate ammonia-lyase (EC 4.3.1.2). Genes: SAMN05660652_03251 (A0A1G8JT65)
  (2S,3S)-3-methyl-L-aspartate = mesaconate + NH4(+) [RHEA:12829]
